IMP biosynthesis via salvage pathway in Roseburia faecis

Class: Purine metabolism. Proteins placed by automatic annotation (unreviewed entries).

Sub-pathway: IMP from hypoxanthine
Step 1 of 1: hypoxanthine phosphoribosyltransferase (EC 2.4.2.8). Genes: M72_24991 (A0A0M6WHD2)
  IMP + diphosphate = hypoxanthine + 5-phospho-alpha-D-ribose 1-diphosphate [RHEA:17973]
  GMP + diphosphate = guanine + 5-phospho-alpha-D-ribose 1-diphosphate [RHEA:25424]
